MapMan bin: Multi-process regulation > phosphatidylinositol and inositol phosphate system > biosynthesis > phosphatidylinositol kinase activities > phosphatidylinositol 3,5-bisphosphate biosynthesis scaffold protein (VAC14)
Species: Triticum aestivum
Database: MapMan bin assignment (PLAZA 5.0)
Identifier: 27.5.1.4.5
Parent bin: Multi-process regulation > phosphatidylinositol and inositol phosphate system > biosynthesis > phosphatidylinositol kinase activities

Genes assigned to this bin (3):
- LOC123085133 (protein VAC14 homolog)
- LOC123092923 (protein VAC14 homolog)
- LOC123098201 (protein VAC14 homolog)
